Biotin metabolism - Flavobacterium johnsoniae UW101
KEGG pathway fjo00780
Organism: Flavobacterium johnsoniae UW101 (Prokaryotes > Bacteria > Bacteroidota > Flavobacterium)
The steps and any description are KEGG's general ones. This genome's genes are matched to them by orthology.
Class: Metabolism > Metabolism of cofactors and vitamins

Biotin (vitamin H or vitamin B7) is the essential cofactor of biotin-dependent carboxylases, such as pyruvate carboxylase and acetyl-CoA carboxylase. Mammals cannot synthesize biotin, while in bacteria, fungi, and plants it is synthesized from pimelate thioester through different pathways. In E. coli and many organisms, pimelate thioester is derived from malonyl-ACP. The pathway starts with the methylation to malonyl-ACP methyl ester, followed by the fatty acid chain elongation cycle to form pimeloyl-ACP methyl ester, which is then demethylated to form pimeloyl-ACP. Pimeloyl-ACP is converted to biotin through the final four steps in the biotin bicyclic ring assembly, which are conserved among biotin-producing organisms. In B. subtilis, biotin is derived from pimeloyl-ACP formed by oxidative cleavage of long-chain acyl-ACPs. Some bacteria synthesize biotin from pimeloyl-CoA derived from pimelate. Biotin is covalently attached to biotin-dependent carboxylase by biotin protein ligase, also known as holocarboxylase synthase in mammals, to form an active holocarboxylase. After degradation of the biotinylated carboxylase into biocytin, it is further degraded by biotinidase to release free biotin, which is recycled in holocarboxylase synthesis. Biotin is catabolized by beta-oxidation of the valeric acid side chain or oxidation of sulfur in the heterocyclic ring.

Biotin biosynthesis, pimeloyl-ACP/CoA => biotin (module M00123, complete in this genome):
(1) Pimeloyl-[acyl-carrier protein] => 8-Amino-7-oxononanoate. Pimeloyl-[acyl-carrier protein] + L-Alanine <=> 8-Amino-7-oxononanoate + Acyl-carrier protein + CO2 (R10124, EC 2.3.1.47). Catalysed by 8-amino-7-oxononanoate synthase: Fjoh_0814, Fjoh_2167.
(2) New starting compound: Pimeloyl-CoA => 8-Amino-7-oxononanoate. Pimeloyl-CoA + L-Alanine <=> 8-Amino-7-oxononanoate + CoA + CO2 (R03210, EC 2.3.1.47). Catalysed by 8-amino-7-oxononanoate synthase: Fjoh_0814, Fjoh_2167.
(3) 8-Amino-7-oxononanoate => 7,8-Diaminononanoate. S-Adenosyl-L-methionine + 8-Amino-7-oxononanoate <=> S-Adenosyl-4-methylthio-2-oxobutanoate + 7,8-Diaminononanoate (R03231, EC 2.6.1.62). Catalysed by adenosylmethionine---8-amino-7-oxononanoate aminotransferase: Fjoh_0810.
(4) 7,8-Diaminononanoate => Dethiobiotin. ATP + 7,8-Diaminononanoate + CO2 <=> ADP + Orthophosphate + Dethiobiotin (R03182, EC 6.3.3.3). Catalysed by dethiobiotin synthetase: Fjoh_0811.
(5) Dethiobiotin => Biotin. Dethiobiotin + Sulfur donor + 2 S-Adenosyl-L-methionine + 2 e- + 2 H+ <=> Biotin + 2 L-Methionine + 2 5'-Deoxyadenosine (R01078, EC 2.8.1.6). Catalysed by biotin synthase: Fjoh_0801.

Pimeloyl-ACP biosynthesis, BioC-BioH pathway, malonyl-ACP => pimeloyl-ACP (module M00572, partly present):
(1) Malonyl-[acyl-carrier protein] => Malonyl-[acp] methyl ester. Reaction R09543. No gene is listed for this step.
(2) Malonyl-[acp] methyl ester => 3-Ketoglutaryl-[acp] methyl ester. Malonyl-[acp] methyl ester + Malonyl-[acyl-carrier protein] <=> 3-Ketoglutaryl-[acp] methyl ester + CO2 + Acyl-carrier protein (R10115, EC 2.3.1.179, 2.3.1.41). Catalysed by 3-oxoacyl-[acyl-carrier-protein] synthase I: Fjoh_1088, Fjoh_1093, Fjoh_1106, Fjoh_3810; 3-oxoacyl-[acyl-carrier-protein] synthase II: Fjoh_1138, Fjoh_4313.
(3) 3-Ketoglutaryl-[acp] methyl ester => 3-Hydroxyglutaryl-[acp] methyl ester. 3-Ketoglutaryl-[acp] methyl ester + NADPH + H+ <=> 3-Hydroxyglutaryl-[acp] methyl ester + NADP+ (R10116, EC 1.1.1.100). Catalysed by 3-oxoacyl-[acyl-carrier protein] reductase: Fjoh_1107, Fjoh_2889, Fjoh_3742, Fjoh_4442, Fjoh_4444.
(4) 3-Hydroxyglutaryl-[acp] methyl ester => Enoylglutaryl-[acp] methyl ester. 3-Hydroxyglutaryl-[acp] methyl ester <=> Enoylglutaryl-[acp] methyl ester + H2O (R10117, EC 4.2.1.59). Catalysed by 3-hydroxyacyl-[acyl-carrier-protein] dehydratase: Fjoh_1081, Fjoh_3809, Fjoh_4689.
(5) Enoylglutaryl-[acp] methyl ester => Glutaryl-[acp] methyl ester. Reaction R10118. No gene is listed for this step.
(6) Glutaryl-[acp] methyl ester => 3-Ketopimeloyl-[acp] methyl ester. Glutaryl-[acp] methyl ester + Malonyl-[acyl-carrier protein] <=> 3-Ketopimeloyl-[acp] methyl ester + CO2 + Acyl-carrier protein (R10119, EC 2.3.1.179, 2.3.1.41). Catalysed by 3-oxoacyl-[acyl-carrier-protein] synthase I: Fjoh_1088, Fjoh_1093, Fjoh_1106, Fjoh_3810; 3-oxoacyl-[acyl-carrier-protein] synthase II: Fjoh_1138, Fjoh_4313.
(7) 3-Ketopimeloyl-[acp] methyl ester => 3-Hydroxypimeloyl-[acp] methyl ester. 3-Ketopimeloyl-[acp] methyl ester + NADPH + H+ <=> 3-Hydroxypimeloyl-[acp] methyl ester + NADP+ (R10120, EC 1.1.1.100). Catalysed by 3-oxoacyl-[acyl-carrier protein] reductase: Fjoh_1107, Fjoh_2889, Fjoh_3742, Fjoh_4442, Fjoh_4444.
(8) 3-Hydroxypimeloyl-[acp] methyl ester => Enoylpimeloyl-[acp] methyl ester. 3-Hydroxypimeloyl-[acp] methyl ester <=> Enoylpimeloyl-[acp] methyl ester + H2O (R10121, EC 4.2.1.59). Catalysed by 3-hydroxyacyl-[acyl-carrier-protein] dehydratase: Fjoh_1081, Fjoh_3809, Fjoh_4689.
(9) Enoylpimeloyl-[acp] methyl ester => Pimeloyl-[acyl-carrier protein] methyl ester. Reaction R10122. No gene is listed for this step.
(10) Pimeloyl-[acyl-carrier protein] methyl ester => Pimeloyl-[acyl-carrier protein]. Reaction R09725. No gene is listed for this step.

Further reactions:
* 8-Amino-7-(carboxyamino)nonanoate => Dethiobiotin. 8-Amino-7-(carboxyamino)nonanoate + ATP <=> Dethiobiotin + ADP + Orthophosphate (R12934, EC 6.3.3.3). Catalysed by dethiobiotin synthetase: Fjoh_0811.
* Biotin => Biotinyl-5'-AMP. ATP + Biotin <=> Diphosphate + Biotinyl-5'-AMP (R01074, EC 6.3.4.15). Catalysed by BirA family transcriptional regulator, biotin operon repressor / biotin---[acetyl-CoA-carboxylase] ligase: Fjoh_2602.
* Biotinyl-5'-AMP => Holo-[carboxylase]. Biotinyl-5'-AMP + Apo-[carboxylase] <=> AMP + Holo-[carboxylase] (R05145, EC 6.3.4.15). Catalysed by BirA family transcriptional regulator, biotin operon repressor / biotin---[acetyl-CoA-carboxylase] ligase: Fjoh_2602.

Compounds on the reference map, across all species:
L-Lysine; Urea; Biotin; 7,8-Diaminononanoate; Pimeloyl-CoA; 8-Amino-7-oxononanoate; Malonyl-[acyl-carrier protein]; Biotinyl-CoA; Dethiobiotin; Pimelate; Biocytin; Biotinyl-5'-AMP; Holo-[carboxylase]; Malonyl-[acp] methyl ester; Pimeloyl-[acyl-carrier protein]; Pimeloyl-[acyl-carrier protein] methyl ester; 3-Ketoglutaryl-[acp] methyl ester; 3-Hydroxyglutaryl-[acp] methyl ester; Enoylglutaryl-[acp] methyl ester; Glutaryl-[acp] methyl ester; 3-Ketopimeloyl-[acp] methyl ester; 3-Hydroxypimeloyl-[acp] methyl ester; Enoylpimeloyl-[acp] methyl ester; Bisnorbiotin; Tetranorbiotin; Biotin sulfoxide; Biotin sulfone; Long-chain acyl-[acyl-carrier protein]; 8-Amino-7-(carboxyamino)nonanoate

Modules complete in this genome:
* Biotin biosynthesis, pimeloyl-ACP/CoA => biotin (M00123)

Related pathways:
* Fatty acid biosynthesis; Lysine degradation
